Lipoprotein biosynthesis (signal peptide cleavage) in Leptospira johnsonii

Class: Protein modification. Proteins placed by automatic annotation (unreviewed entries).

Other members. Genes: lspA (LPTSP1_19080, A0A2P2D2N4)
